L-lysine degradation via saccharopine pathway in Botrytis paeoniae

Class: Amino-acid degradation. Proteins placed by automatic annotation (unreviewed entries).

Other members. Genes: BPAE_0290g00100 (A0A4Z1FCG7)
